# Chromatin organisation > DNA methylation > ROS1-mediated DNA demethylation

Organism: Brachypodium distachyon
Source: MapMan bin assignment (PLAZA 5.0)

Chromatin organisation > DNA methylation > ROS1-mediated DNA demethylation > methylcytosine-specific DNA glycosylase (ROS1) (5):
- LOC100823274 (uncharacterized LOC100823274)
- LOC100823585 (protein ROS1)
- LOC100830449 (uncharacterized LOC100830449)
- LOC100841571 (uncharacterized LOC100841571)
- LOC100844361 (protein ROS1)

Chromatin organisation > DNA methylation > ROS1-mediated DNA demethylation > ROS1-recruitment complex (4):
LOC100825826 LOC100836046 LOC100839049 LOC100841912

Chromatin organisation > DNA methylation > ROS1-mediated DNA demethylation > regulatory factor (MEM1) (1):
- LOC100835013 (uncharacterized LOC100835013)

Identifier: 12.5.3
Parent bin: Chromatin organisation > DNA methylation
Child terms with annotated genes: Chromatin organisation > DNA methylation > ROS1-mediated DNA demethylation > methylcytosine-specific DNA glycosylase (ROS1) (5); Chromatin organisation > DNA methylation > ROS1-mediated DNA demethylation > ROS1-recruitment complex (4); Chromatin organisation > DNA methylation > ROS1-mediated DNA demethylation > regulatory factor (MEM1) (1)
